MapMan bin: Vesicle trafficking > post-Golgi trafficking > vesicle tethering > TRAPP-II complex-specific components > plant-specific component TRIPP
Species: Spirodela polyrhiza
Database: MapMan bin assignment (PLAZA 5.0)
Identifier: 22.3.4.6.5
Parent bin: Vesicle trafficking > post-Golgi trafficking > vesicle tethering > TRAPP-II complex-specific components

Genes assigned to this bin (1):
- Spipo1G0096600
